Gut microbiome atlas model msp_0081: Phenylalanine metabolism
Organism: unclassified Prevotella (metagenomic species pangenome msp_0081)
9 reactions.
The model file names no subsystems; reactions are grouped by the subsystem or pathway that their identifiers have in BiGG, VMH, KEGG or MetaCyc, so a group may be only a fragment of its pathway.

1. acetaldehyde:NAD+ oxidoreductase (CoA-acetylating) (rxn00171), EC 1.2.1.10
   NAD + CoA + Acetaldehyde -> NADH + Acetyl-CoA + H+  (cytosol)

2. L-Phenylalanine:2-oxoglutarate aminotransferase (rxn00493), EC 2.6.1.1, 2.6.1.1, 2.6.1.9, 2.6.1.5, 2.6.1.57, 2.6.1.58, 2.6.1.9
   2-Oxoglutarate + L-Phenylalanine <-> L-Glutamate + Phenylpyruvate  (cytosol)

3. 4-hydroxy-2-oxopentanoate pyruvate-lyase (rxn00540), EC 4.1.3.39
   Pyruvate + Acetaldehyde <-> 4-Hydroxy-2-oxovalerate  (cytosol)

4. S-Adenosyl-L-methionine:caffeoyl-CoA 3-O-methyltransferase (rxn01426), EC 2.1.1.104
   S-Adenosyl-L-methionine + Caffeoyl-CoA -> S-Adenosyl-homocysteine + H+ + Feruloyl-CoA  (cytosol)

5. Phenylpropanoate:NAD+ delta2-oxidoreductase (rxn01610), EC 1.3.1.31
   NADH + H+ + (E)-Cinnamate -> NAD + Phenylpropanoate  (cytosol)

6. 2-phenylacetamide amidohydrolase (rxn01843), EC 3.5.1.4
   H2O + H+ + 2-Phenylacetamide <-> NH3 + PACT  (cytosol)

7. Phenylacetate:CoA ligase (rxn01842), EC 6.2.1.30
   ATP + CoA + PACT -> PPi + AMP + Phenylacetyl-CoA  (cytosol)

8. 2-hydroxy-6-ketonona-2,4-dienedioic acid hydrolase (rxn01895), EC 3.7.1.-
   H2O + 2-Hydroxy-6-oxonona-2,4-diene-1,9-dioate -> Succinate + H+ + Oxopent-4-enoate  (cytosol)

9. 2-hydroxy-6-ketononotrienedioate hydrolase (rxn04604), EC 3.7.1.-
   H2O + 2-Hydroxy-6-ketononatrienedioate -> H+ + Fumarate + Oxopent-4-enoate  (cytosol)